TGF-beta signaling in thyroid cells for epithelial-mesenchymal transition
Organism: Sus scrofa. WikiPathways WP3859.
This pathway was inferred from Homo sapiens pathway WP3859.gpml (WP3859_r137179) with a 95.0% conversion rate.
Classified as: signaling pathway; thyroid gland cancer

This pathway is based on the Figure 7 of "Cadherin 6 Is a New RUNX2 Target in TGF-β Signalling Pathway" (see bibliography). TGF-B is a target gene in thyroid cells in the causation of cancer. When TGF-B is activated, the pathway can take 2 directions, through a SMAD pathway or a Non-Smad pathway. Through the SMAD pathway, SMAD separates into SMAD2/3, SMAD4, and involves phosphates into the nuclear signalling. Through the Non-SMAD pathway, the activation of MAPK and Pi3k  causes the activation of ERK, AKT and phosphates, and then into the nuclear signalling. Within the nuclear signalling, EMT-TF has two responses, early and late. With the early response, EMT-TF signals to Id1 and RUNX2, and with the late response, EMT-TF signals to Snai1 and Snai2. Depending on the response also dictates the type of marker that will follow. If early, N-CAD,FN1,VIM,TNC, and CDH6 all cause the activation of the Mesenchymal markers. If late, E-CAD, and CDH16 cause the inhibition of the Epithelial Markers.  

Proteins on this pathway have targeted assays available via the CPTAC Assay Portal.

Steps of the pathway:
- TGF-B {P} leads to PI3K [thyroid cell]
- TGF-B {P} leads to MAPK [thyroid cell]
- TGF-B {P} leads to SMAD3 {P}:SMAD4:SMAD2 {P} complex
- PI3K [thyroid cell] leads to (MAPK3 {P}, MAPK1 {P})
- (MAPK3 {P}, MAPK1 {P}) leads to Late Response TF; EMT Transcription Factors; Early Response TF (RUNX2, ID1, SNAI1, SNAI2)
- Late Response TF; EMT Transcription Factors; Early Response TF (RUNX2, ID1, SNAI1, SNAI2) -> Mesenchymal Markers (CDH2, TNC, FN1, CDH6, VIM) (transcription/translation)
- Late Response TF; EMT Transcription Factors; Early Response TF (RUNX2, ID1, SNAI1, SNAI2) inhibits Epithelial Markers (CDH16, CDH1) (dashed line)
- SMAD3 {P}:SMAD4:SMAD2 {P} complex leads to Late Response TF; EMT Transcription Factors; Early Response TF (RUNX2, ID1, SNAI1, SNAI2)
- (AKT2 {P}, AKT1 {P}, AKT3 {P}) leads to Late Response TF; EMT Transcription Factors; Early Response TF (RUNX2, ID1, SNAI1, SNAI2)

Gene products (19): AKT2, RUNX2, CDH16, CDH2, CDH1, TNC, MAPK3, SMAD3, SMAD4, ID1, MAPK1, FN1, SNAI1, CDH6, VIM, SMAD2, SNAI2, AKT1, AKT3

Linked pathways: SMAD Pathways
Diagram labels: Non-SMAD Pathway; Thyroid cell; Nucleus
Notes on components:
- MAPK3 {P}: ERK Not Specified
- AKT1 {P}: AKT Not Specified
References:
- Sancisi V et al. (2013) Cadherin 6 is a new RUNX2 target in TGF-β signalling pathway. PLoS One. PMID 24069422